# Secondary bile acid biosynthesis - Mycobacteroides salmoniphilum
KEGG pathway msal00121
Organism: Mycobacteroides salmoniphilum (Prokaryotes > Bacteria > Actinomycetota > Mycobacteroides)
Genes are placed on KEGG's reference pathway by orthology. The organism may not use every step.
Class: Metabolism > Lipid metabolism

The secondary bile acids are derived from the primary bile acids by the enzymatic action of intestinal bacteria through the process of deconjugation and dehydroxylation. The secondary bile acids in humans include deoxycholic acid and lithocholic acid, formed from the 7alpha-dehydroxylation of cholic acid and chenodeoxycholic acid, respectively.

Genes:
- hdhA_2 (DSM43276_04463): 7-alpha-hydroxysteroid dehydrogenase [K00076; EC 1.1.1.159]
- baiB (DSM43276_02035): Bile acid-coenzyme [K15868; EC 6.2.1.7]
